A KEGG organism pathway
Organism: Bos indicus (zebu cattle) (Eukaryotes > Animals > Mammals > Artiodactyla)
Derived from the reference map by orthology, which does not show that the pathway is active here.

[Genes]
- DHFR (109562287): LOW QUALITY PROTEIN: dihydrofolate reductase [K00287; EC 1.5.1.3]
- MTHFD1 (109565242): C-1-tetrahydrofolate synthase, cytoplasmic isoform X1 [K00288; EC 1.5.1.5, 3.5.4.9, 6.3.4.3]
- BHMT (109564665): betaine--homocysteine S-methyltransferase 1 [K00544; EC 2.1.1.5]
- BHMT2 (109564664): LOW QUALITY PROTEIN: S-methylmethionine--homocysteine S-methyltransferase BHMT2 [K00547; EC 2.1.1.10]
- MTR (109553775): methionine synthase isoform X1 [K00548; EC 2.1.1.13]
- TYMS (109577885): thymidylate synthase isoform X1 [K00560; EC 2.1.1.45]
- SHMT2 (109559331): serine hydroxymethyltransferase, mitochondrial isoform X1 [K00600; EC 2.1.2.1]
- SHMT1 (109573578): serine hydroxymethyltransferase, cytosolic [K00600; EC 2.1.2.1]
- FPGS (109565652): folylpolyglutamate synthase, mitochondrial [K01930; EC 6.3.2.17]
- MTHFS (109575640): 5-formyltetrahydrofolate cyclo-ligase-like isoform X1 [K01934; EC 6.3.3.2]
- SLCO1B3 (109559603): solute carrier organic anion transporter family, member 1B [K05043]
- ABCC1 (109578115): multidrug resistance-associated protein 1 [K05665; EC 7.6.2.3]
- ABCC2 (109578988): LOW QUALITY PROTEIN: canalicular multispecific organic anion transporter 1 [K05666]
- ABCC3 (109573720): canalicular multispecific organic anion transporter 2 isoform X1 [K05667]
- ABCC5 (109557470): multidrug resistance-associated protein 5 isoform X1 [K05668]
- 109566910: ATP-binding cassette, subfamily C (CFTR/MRP), member 4 [K05673]
- 109567080: ATP-binding cassette, subfamily C (CFTR/MRP), member 4 [K05673]
- 109567081: ATP-binding cassette, subfamily C (CFTR/MRP), member 4 [K05673]
- 109567082: ATP-binding cassette, subfamily C (CFTR/MRP), member 4 [K05673]
- 109567083: ATP-binding cassette, subfamily C (CFTR/MRP), member 4 [K05673]
- ABCG2 (109560348): ATP-binding cassette sub-family G member 2 [K05681]
- 109554111: solute carrier family 22 member 6-like [K08203]
- SLC22A8 (109554206): MFS transporter, OCT family, solute carrier family 22 (organic anion transporter), member 8 [K08205]
- 109569920: folate receptor alpha isoform X1 [K13649]
- 109569935: folate receptor beta-like isoform X1 [K13649]
- SLCO2B1 (109569703): solute carrier organic anion transporter family, member 2B [K14352]
- FOLH1 (109554596): putative N-acetylated-alpha-linked acidic dipeptidase [K14592; EC 3.4.17.21]
- SLC19A1 (109561204): solute carrier family 19 (folate transporter), member 1 [K14609]
- SLC46A1 (109574229): MFS transporter, PCFT/HCP family, solute carrier family 46 (folate transporter), member 1 [K14613]
- MTHFR (109570335): methylenetetrahydrofolate reductase isoform X1 [K25004; EC 1.5.1.53]

The pathway described above: Folate transport and metabolism - Bos indicus (zebu cattle)
KEGG pathway biu04981
Class: Organismal Systems > Digestive system
